CDP-diacylglycerol biosynthesis in Roseovarius azorensis

Class: Phospholipid metabolism. Proteins placed by automatic annotation (unreviewed entries).

Sub-pathway: CDP-diacylglycerol from sn-glycerol 3-phosphate
Step 1 of 3: glycerol-3-phosphate 1-O-acyltransferase (EC 2.3.1.15). Genes: SAMN05443999_102211 (A0A1H7JRU9)
  sn-glycerol 3-phosphate + an acyl-CoA = a 1-acyl-sn-glycero-3-phosphate + CoA [RHEA:15325]
Step 3 of 3: phosphatidate cytidylyltransferase (EC 2.7.7.41). Genes: SAMN05443999_103150 (A0A1H7LWQ7)
  a 1,2-diacyl-sn-glycero-3-phosphate + CTP + H(+) = a CDP-1,2-diacyl-sn-glycerol + diphosphate [RHEA:16229]
